EMBL GEMs Thermovirga lienii DSM 17291: genome-scale metabolic model of Thermovirga lienii DSM 17291
Built automatically with CarveMe from the RefSeq genome (Machado et al. 2018, PMID 30192979).

The model has 1223 reactions, 941 metabolites and 521 genes. Metabolites by compartment: cytosol 675, periplasm 148, extracellular space 118.
The model file names no subsystems; reactions are grouped by the subsystem or pathway that their identifiers have in BiGG, VMH, KEGG or MetaCyc, so a group may be only a fragment of its pathway.

Subsystems (reactions, genes):
- Glycerophospholipid metabolism: 119, 14
- Exchange and demand reactions: 116, 0
- Cell Envelope Biosynthesis: 90, 26
- Cofactor and Prosthetic Group Biosynthesis: 81, 58
- Nucleotide Salvage Pathway: 74, 33
- Transport, Inner Membrane: 66, 15
- Transport, Outer Membrane Porin: 56, 1
- Alternate Carbon Metabolism: 52, 45
- Lipopolysaccharide Biosynthesis / Recycling: 43, 23
- Transport: 41, 36
- Membrane Lipid Metabolism: 33, 8
- Arginine and proline metabolism: 26, 25
- Transport, extracellular: 24, 21
- Purine and Pyrimidine Biosynthesis: 23, 24
- Tyrosine, Tryptophan, and Phenylalanine Metabolism: 22, 29
- Inorganic Ion Transport and Metabolism: 22, 15
- Reactions with no subsystem: 20, 18
- Transport, Outer Membrane: 19, 5
- Methionine Metabolism: 19, 9
- Glycolysis / Gluconeogenesis: 17, 18
- Valine, leucine, and isoleucine metabolism: 15, 12
- Amino acids and related molecules: 14, 13
- Histidine metabolism: 14, 14
- Threonine and Lysine Metabolism: 12, 17
- Folate Metabolism: 12, 7
- Cysteine Metabolism: 11, 13
- Pyruvate metabolism: 9, 8
- Citric Acid Cycle: 9, 13
- Murein Recycling: 9, 7
- PHAs Metabolism: 8, 0
- Pentose phosphate pathway: 7, 7
- Vitamins and Cofactor Biosynthesis: 6, 4
- Glycine and Serine Metabolism: 6, 10
- Alanine and Aspartate Metabolism: 6, 10
- Nitrogen metabolism: 6, 4
- Murein Biosynthesis: 6, 3
- Central Metabolism: 5, 9
- Amino Acid Metabolism: 5, 5
- Methylglyoxal Metabolism: 5, 3
- Energy Metabolism: 5, 8
- Anaplerotic Reactions: 5, 7
- NAD Metabolism: 5, 2
- Nucleotide Metabolism: 4, 4
- Glutamate metabolism: 4, 4
- Lysine biosynthesis: 3, 2
- Butanoate metabolism: 3, 3
- Oxidative Phosphorylation: 3, 3
- Pyrimidine metabolism: 3, 3
- Fatty acid activation: 3, 1
- Glycine, serine, alanine, and threonine metabolism: 3, 3
- Thiamine metabolism: 2, 1
- Tryptophan metabolism: 2, 5
- Aromatic Compound degradation: 2, 0
- Folate biosynthesis: 2, 1
- Riboflavin metabolism: 2, 2
- Carbohydrates and related molecules: 2, 0
- Glyoxylate and dicarboxylate metabolism: 2, 2
- Biomass and maintenance functions: 2, 3
- Sulfur metabolism: 2, 0
- ATP-driven transport: 2, 5
- Aminosugars metabolism: 1, 0
- Pyruvate Met: 1, 1
- Nucleotides: 1, 1
- IMP Biosynthesis: 1, 1
- Purine metabolism: 1, 0
- Glycine, serine and threonine metabolism: 1, 0
- Other Amino Acid Metabolism: 1, 1
- Other function: 1, 1
- Fatty Acid Degradation: 1, 1
- Fatty Acid Metabolism: 1, 0
- Wood Ljungadhl Pathway: 1, 1
- Starch and sucrose metabolism: 1, 0
- DGLU transport: 1, 0
- Glycerolipid metabolism: 1, 3
- Glyoxylate Metabolism: 1, 0
- Tyrosine metabolism: 1, 1
- Terpenoid backbone biosynthesis: 1, 1
- Citrate cycle (TCA cycle): 1, 1
- Channel-type facilitator: 1, 4
- Fructose and mannose metabolism: 1, 1
- 1 2 Propanediol Catabolism: 1, 1
- Nicotinate and nicotinamide metabolism: 1, 1
- Nitrite metabolism: 1, 1
- TCA cycle: 1, 1
- Propanoate metabolism: 1, 2
- Nucleotides and nucleic acids: 1, 1
- Vitamin B6 metabolism: 1, 1
- Raffinose Metabolism: 1, 1
- Alanine, aspartate and glutamate metabolism: 1, 1
- Oxidoreduction of electron transfer metabolites: 1, 0
- SUCC transport: 1, 1
- FUM transport: 1, 0
- SUC transport: 1, 0
- Aminosugar metabolism: 1, 2

Biomass reaction Biomass reaction: 0.000215957 10-Formyltetrahydrofolate + 0.497466 L-Alanine + 0.000215957 S-Adenosyl-L-methionine + 0.286451 L-Arginine + 0.233442 L-Asparagine + 0.233442 L-Aspartate + 52.4155 ATP + 0.00504062 Calcium + 0.00504062 Chloride + 0.000557809 Coenzyme A + 9.68419e-05 Co2+ + 0.129292 CTP + 0.000686609 Cu2+ + 0.0886878 L-Cysteine + 0.0253397 DATP + 0.0261638 DCTP + 0.0261638 DGTP + 0.0253397 DTTP + 0.000215957 Flavin adenine dinucleotide oxidized + 0.00650293 Fe2+ + 0.00756142 Fe3+ + 0.254849 L-Glutamine + 0.254849 L-Glutamate + 0.59329 Glycine + 0.208303 GTP + 47.0666 H2O + 0.0917461 L-Histidine + 0.281354 L-Isoleucine + 0.189029 Potassium + 0.436303 L-Leucine + 0.332324 L-Lysine + 0.148832 L-Methionine + 0.00840103 Magnesium + 0.000215957 5,10-Methylenetetrahydrofolate + 0.000669178 Mn2+ + 9.68419e-05 Menaquinol 8 + 0.00177318 Nicotinamide adenine dinucleotide + 0.000432883 Nicotinamide adenine dinucleotide phosphate + 0.179414 L-Phenylalanine + 0.214074 L-Proline + 0.000215957 Pyridoxal 5'-phosphate + 0.000215957 Riboflavin + 0.208977 L-Serine + 0.004201 Sulfate + 0.000215957 5,6,7,8-Tetrahydrofolate + 0.000215957 Thiamine diphosphate + 0.245675 L-Threonine + 0.0550478 L-Tryptophan + 0.133541 L-Tyrosine + 0.0968419 Undecaprenyl-diphospho-N-acetylmuramoyl-(N-acetylglucosamine)-L-ala-D-glu-meso-2,6-diaminopimeloyl-D-ala-D-ala + 0.139553 UTP + 0.409798 L-Valine + 0.000330231 Zinc => 52.2462 ADP + 52.2462 H+ + 52.242 Phosphate + 0.749462 Diphosphate